GDP-alpha-D-mannose biosynthesis in Leishmania panamensis

Class: Nucleotide-sugar biosynthesis. Proteins placed by automatic annotation (unreviewed entries).

Sub-pathway: alpha-D-mannose 1-phosphate from D-fructose 6-phosphate
Step 1 of 2: mannose-6-phosphate isomerase (EC 5.3.1.8). Genes: MPI (A7UFJ9), PMI (LPMP_321670, A0A088SGW1), mpi (A0A5A4RGQ6)
  D-mannose 6-phosphate = D-fructose 6-phosphate [RHEA:12356]
Step 2 of 2: phosphomannomutase (EC 5.4.2.8). Genes: PMM (LPMP_352040, A0A088S299)
  alpha-D-mannose 1-phosphate = D-mannose 6-phosphate [RHEA:11140]

Not placed at a step:
Other members. Genes: GDPMP (LPMP_230120, A0A088RT81)
